1-deoxy-D-xylulose 5-phosphate biosynthesis in Simiduia agarivorans SA1 = DSM 21679

Class: Metabolic intermediate biosynthesis. Proteins placed by automatic annotation (unreviewed entries).

Sub-pathway: 1-deoxy-D-xylulose 5-phosphate from D-glyceraldehyde 3-phosphate and pyruvate
Step 1 of 1: 1-deoxy-D-xylulose-5-phosphate synthase (EC 2.2.1.7). Genes: dxs (M5M_09810, K4KLR4)
  D-glyceraldehyde 3-phosphate + pyruvate + H(+) = 1-deoxy-D-xylulose 5-phosphate + CO2 [RHEA:12605]
